L-valine degradation in Arminella tubonensis

Class: Amino-acid degradation. Proteins placed by automatic annotation (unreviewed entries).

Member: 3-hydroxyisobutyrate dehydrogenase (EC 1.1.1.31). Genes: mmsB (CPY51_18170, A0A2W4D3G9)
  3-hydroxy-2-methylpropanoate + NAD(+) = 2-methyl-3-oxopropanoate + NADH + H(+) [RHEA:17681]
